Terpenoid backbone biosynthesis in unclassified Muribaculaceae (metagenomic species pangenome msp_0880)
Subsystem of Gut microbiome atlas model msp_0880, a genome-scale metabolic model of unclassified Muribaculaceae (metagenomic species pangenome msp_0880). It holds 16 reactions.
The model file names no subsystems; reactions are grouped by the subsystem or pathway that their identifiers have in BiGG, VMH, KEGG or MetaCyc, so a group may be only a fragment of its pathway.

1. (R)-Mevalonate:NAD+ oxidoreductase (CoA-acetylating), EC 1.1.1.88
   2 NAD + CoA + Mevalonic acid <=> 2 NADH + 2 H+ + HMG-CoA  (cytosol)

2. ATP:(R)-5-phosphomevalonate phosphotransferase, EC 2.7.4.2
   ATP + 5-phosphomevalonate <=> ADP + 5-diphosphomevalonate  (cytosol)

3. ATP:(R)-5-diphosphomevalonate carboxy-lyase (dehydrating), EC 4.1.1.33
   ATP + 5-diphosphomevalonate => ADP + Phosphate + CO2 + Isopentenyldiphosphate  (cytosol)

4. Isopentenyl-diphosphate delta3-delta2-isomerase, EC 5.3.3.2
   Isopentenyldiphosphate <=> DMAPP  (cytosol)

5. Dimethylallyl-diphosphate:isopentenyl-diphosphate, EC 2.5.1.1, 2.5.1.10, 2.5.1.29
   Isopentenyldiphosphate + DMAPP => PPi + Geranyldiphosphate  (cytosol)

6. Geranyl-diphosphate:isopentenyl-diphosphate geranyltrans-transferase, EC 2.5.1.1, 2.5.1.10, 2.5.1.29
   Isopentenyldiphosphate + Geranyldiphosphate => PPi + Farnesyldiphosphate  (cytosol)

7. trans,trans-Farnesyl-diphosphate:isopentenyl-diphosphate, EC 2.5.1.29
   Isopentenyldiphosphate + Farnesyldiphosphate => PPi + Geranylgeranyl diphosphate  (cytosol)

8. decaprenyl synthase, EC 2.5.1.91
   7 Isopentenyldiphosphate + Farnesyldiphosphate => 7 PPi + all trans Decaprenyl diphosphate  (cytosol)

9. di-trans,poly-cis-Decaprenyl-diphosphate:isopentenyl-diphosphate, EC 2.5.1.31
   7 Isopentenyldiphosphate + trans,trans,cis-Geranylgeranyl diphosphate => 7 PPi + Bactoprenyl diphosphate  (cytosol)

10. CTP: 2-C-Methyl-D-erythritol 4-phosphate cytidylyltransferase, EC 2.7.7.60
   CTP + 2-C-methyl-D-erythritol4-phosphate <=> PPi + 4--cytidine5-diphospho-2-C-methyl-D-erythritol  (cytosol)

11. ATP: 4-(Cytidine 5'-diphospho)-2-C-methyl-D-erythritol, EC 2.7.1.148
   ATP + 4--cytidine5-diphospho-2-C-methyl-D-erythritol <=> ADP + 2-phospho-4--cytidine5-diphospho-2-C-methyl-D-erythritol  (cytosol)

12. 2-Phospho-4-(cytidine 5'-diphospho)-2-C-methyl-D-erythritol, EC 4.6.1.12
   CMP + 2-C-methyl-D-erythritol2-4-cyclodiphosphate => 2-phospho-4--cytidine5-diphospho-2-C-methyl-D-erythritol  (cytosol)

13. 1-Deoxy-D-xylulose-5-phosphate isomeroreductase, EC 1.1.1.267
   NADP + 2-C-methyl-D-erythritol4-phosphate <=> NADPH + H+ + 1-deoxy-D-xylulose5-phosphate  (cytosol)

14. (E)-4-hydroxy-3-methylbut-2-en-1-yl-diphosphate:oxidized ferredoxinoxidoreductase (hydrating), EC 1.17.7.1
   2-C-methyl-D-erythritol2-4-cyclodiphosphate + 2 Reducedferredoxin <=> H2O + 1-Hydroxy-2-methyl-2-butenyl 4-diphosphate + 2 Oxidizedferredoxin  (cytosol)

15. isopentenyl-diphosphate:NAD(P)+ oxidoreductase, EC 1.17.1.2
   NADPH + H+ + 1-Hydroxy-2-methyl-2-butenyl 4-diphosphate => H2O + NADP + Isopentenyldiphosphate  (cytosol)

16. 1-hydroxy-2-methyl-2-(E)-butenyl 4-diphosphate reductase (dmpp), EC 1.17.1.2
   NADH + H+ + 1-Hydroxy-2-methyl-2-butenyl 4-diphosphate => H2O + NAD + DMAPP  (cytosol)